Gut microbiome atlas model msp_0503: Fatty acid biosynthesis
Organism: Coraliomargarita sp. CAG:312 (metagenomic species pangenome msp_0503)
39 reactions.
The model file names no subsystems; reactions are grouped by the subsystem or pathway that their identifiers have in BiGG, VMH, KEGG or MetaCyc, so a group may be only a fragment of its pathway.

1. Acetyl-CoA:carbon-dioxide ligase (ADP-forming), EC 6.4.1.2
   ATP + Acetyl-CoA + H2CO3 <=> ADP + Phosphate + H+ + Malonyl-CoA  (cytosol)

2. malonyl-ACP:[acyl-carrier-protein] transferase, EC 2.3.1.0, 2.3.1.39, 2.3.1.85, 2.3.1.86
   Malonyl-CoA + ACP <=> CoA + Malonyl-acyl-carrierprotein-  (cytosol)

3. Octanoyl-[acyl-carrier protein]:malonyl-[acyl-carrier-protein], EC 2.3.1.41, 2.3.1.85, 2.3.1.86, 2.3.1.179, 2.3.1.180
   H+ + Octanoyl-ACP + Malonyl-acyl-carrierprotein- => CO2 + 3-oxodecanoyl-acp + ACP  (cytosol)

4. (3R)-3-Hydroxydecanoyl-[acyl-carrier-protein]:NADP+ oxidoreductase, EC 1.1.1.100, 2.3.1.85, 2.3.1.86
   NADPH + H+ + 3-oxodecanoyl-acp => NADP + (R)-3-Hydroxydecanoyl-[acyl-carrier protein]  (cytosol)

5. (3R)-3-Hydroxybutanoyl-[acyl-carrier-protein] hydro-lyase, EC 2.3.1.85, 2.3.1.86, 4.2.1.58, 4.2.1.60, 4.2.1.61
   (R)-3-Hydroxydecanoyl-[acyl-carrier protein] <=> H2O + (2E)-Decenoyl-[acp]  (cytosol)

6. Decanoyl-[acyl-carrier protein]:malonyl-CoA, EC 1.3.1.9, 2.3.1.86
   NADH + H+ + (2E)-Decenoyl-[acp] => NAD + Decanoyl-ACP  (cytosol)

7. Decanoyl-[acyl-carrier protein]:malonyl-[acyl-carrier-protein], EC 2.3.1.41, 2.3.1.85, 2.3.1.86, 2.3.1.179, 2.3.1.180
   H+ + Decanoyl-ACP + Malonyl-acyl-carrierprotein- => CO2 + 3-oxododecanoyl-acp + ACP  (cytosol)

8. (3R)-3-Hydroxydodecanoyl-[acyl-carrier-protein]:NADP+ oxidoreductase, EC 1.1.1.100, 2.3.1.85, 2.3.1.86
   NADPH + H+ + 3-oxododecanoyl-acp => NADP + D-3-Hydroxydodecanoyl-[acp]  (cytosol)

9. (3R)-3-Hydroxybutanoyl-[acyl-carrier-protein] hydro-lyase, EC 2.3.1.85, 2.3.1.86, 4.2.1.58, 4.2.1.60, 4.2.1.61
   D-3-Hydroxydodecanoyl-[acp] <=> H2O + (2E)-Dodecenoyl-[acp]  (cytosol)

10. Dodecanoyl-[acyl-carrier protein]:malonyl-CoA, EC 1.3.1.9, 2.3.1.86
   NADH + H+ + (2E)-Dodecenoyl-[acp] => NAD + Dodecanoyl-ACP  (cytosol)

11. dodecanoyl-[acyl-carrier-protein]:malonyl-[acyl-carrier-protein], EC 2.3.1.41, 2.3.1.85, 2.3.1.86, 2.3.1.179, 2.3.1.180
   H+ + Dodecanoyl-ACP + Malonyl-acyl-carrierprotein- => CO2 + 3-oxotetradecanoyl-acp + ACP  (cytosol)

12. (3R)-3-Hydroxytetradecanoyl-[acyl-carrier-protein]:NADP+, EC 1.1.1.100, 2.3.1.85, 2.3.1.86
   NADPH + H+ + 3-oxotetradecanoyl-acp => NADP + HMA  (cytosol)

13. (3R)-3-Hydroxypalmitoyl-[acyl-carrier-protein] hydro-lyase, EC 2.3.1.85, 2.3.1.86, 4.2.1.61
   HMA <=> H2O + (2E)-Tetradecenoyl-[acp]  (cytosol)

14. Tetradecanoyl-[acyl-carrier protein]:malonyl-CoA, EC 1.3.1.9, 2.3.1.86
   NADH + H+ + (2E)-Tetradecenoyl-[acp] => NAD + Myristoyl-ACP  (cytosol)

15. Tetradecanoyl-[acyl-carrier protein]:malonyl-[acyl-carrier-protein], EC 2.3.1.41, 2.3.1.85, 2.3.1.86, 2.3.1.179, 2.3.1.180
   H+ + Myristoyl-ACP + Malonyl-acyl-carrierprotein- => CO2 + 3-oxohexadecanoyl-acp + ACP  (cytosol)

16. (3R)-3-Hydroxypalmitoyl-[acyl-carrier-protein]:NADP+ oxidoreductase, EC 1.1.1.100, 2.3.1.85, 2.3.1.86
   NADPH + H+ + 3-oxohexadecanoyl-acp => NADP + R-3-hydroxypalmitoyl-acyl-carrierprotein-  (cytosol)

17. (3R)-3-Hydroxypalmitoyl-[acyl-carrier-protein] hydro-lyase, EC 2.3.1.85, 2.3.1.86, 4.2.1.61
   R-3-hydroxypalmitoyl-acyl-carrierprotein- <=> H2O + (2E)-Hexadecenoyl-[acp]  (cytosol)

18. Hexadecanoyl-[acyl-carrier protein]:malonyl-CoA, EC 1.3.1.9, 2.3.1.86
   NADH + H+ + (2E)-Hexadecenoyl-[acp] => NAD + hexadecanoyl-acp  (cytosol)

19. Oleoyl-[acyl-carrier-protein] hydrolase, EC 2.3.1.85, 3.1.2.14
   H2O + hexadecanoyl-acp => H+ + Palmitate + ACP  (cytosol)

20. Palmitate:CoA ligase (AMP-forming), EC 6.2.1.3
   ATP + CoA + H+ + Palmitate => PPi + AMP + Palmitoyl-CoA  (cytosol)

21. fatty-acyl-ACP hydrolase, EC 3.1.2.14
   H2O + Myristoyl-ACP => H+ + Myristic acid + ACP  (cytosol)

22. Dodecanoyl-[acyl-carrier-protein] hydrolase, EC 3.1.2.21, 3.1.2.14
   H2O + Dodecanoyl-ACP => H+ + ddca + ACP  (cytosol)

23. fatty-acyl-ACP hydrolase, EC 3.1.2.14, 3.1.2.-
   H2O + Decanoyl-ACP => H+ + Decanoate + ACP  (cytosol)

24. butyryl-[acyl-carrier protein]:malonyl-[acyl-carrier-protein], EC 2.3.1.41, 2.3.1.85, 2.3.1.86, 2.3.1.179, 2.3.1.180
   H+ + Butyryl-ACP + Malonyl-acyl-carrierprotein- => CO2 + 3-Oxohexanoyl-[acp] + ACP  (cytosol)

25. (3R)-3-Hydroxyhexanoyl-[acyl-carrier-protein]:NADP+ oxidoreductase, EC 1.1.1.100, 2.3.1.85, 2.3.1.86
   NADPH + H+ + 3-Oxohexanoyl-[acp] => NADP + D-3-Hydroxyhexanoyl-[acp]  (cytosol)

26. (3R)-3-Hydroxybutanoyl-[acyl-carrier-protein] hydro-lyase, EC 2.3.1.85, 2.3.1.86, 4.2.1.58
   D-3-Hydroxyhexanoyl-[acp] <=> H2O + (2E)-Hexenoyl-[acp]  (cytosol)

27. Hexanoyl-[acyl-carrier protein]:malonyl-CoA, EC 1.3.1.9, 2.3.1.86
   NADH + H+ + (2E)-Hexenoyl-[acp] => NAD + Hexanoyl-ACP  (cytosol)

28. hexanoyl-[acyl-carrier protein]:malonyl-[acyl-carrier-protein], EC 2.3.1.41, 2.3.1.85, 2.3.1.86, 2.3.1.179, 2.3.1.180
   H+ + Hexanoyl-ACP + Malonyl-acyl-carrierprotein- => CO2 + 3-oxooctanoyl-acp + ACP  (cytosol)

29. (3R)-3-Hydroxyoctanoyl-[acyl-carrier-protein]:NADP+ oxidoreductase, EC 1.1.1.100, 2.3.1.85, 2.3.1.86
   NADPH + H+ + 3-oxooctanoyl-acp => NADP + (R)-3-Hydroxyoctanoyl-[acyl-carrier protein]  (cytosol)

30. (3R)-3-Hydroxybutanoyl-[acyl-carrier-protein] hydro-lyase, EC 2.3.1.85, 2.3.1.86, 4.2.1.58, 4.2.1.59, 4.2.1.61
   (R)-3-Hydroxyoctanoyl-[acyl-carrier protein] <=> H2O + (2E)-Octenoyl-[acp]  (cytosol)

31. Octanoyl-[acyl-carrier protein]:malonyl-CoA, EC 1.3.1.9, 2.3.1.86
   NADH + H+ + (2E)-Octenoyl-[acp] => NAD + Octanoyl-ACP  (cytosol)

32. fatty-acyl-ACP hydrolase, EC 3.1.2.14, 3.1.2.-
   H2O + Octanoyl-ACP => H+ + octanoate + ACP  (cytosol)

33. Acyl-[acyl-carrier-protein]:malonyl-[acyl-carrier-protein], EC 2.3.1.41, 2.3.1.85, 2.3.1.86, 2.3.1.179, 2.3.1.180
   H+ + Malonyl-acyl-carrierprotein- + Acetyl-ACP => CO2 + Acetoacetyl-ACP + ACP  (cytosol)

34. (3R)-3-Hydroxybutanoyl-[acyl-carrier protein]:NADP+ oxidoreductase, EC 1.1.1.100, 2.3.1.85, 2.3.1.86
   NADP + (R)-3-Hydroxybutanoyl-[acyl-carrier protein] <=> NADPH + H+ + Acetoacetyl-ACP  (cytosol)

35. (3R)-3-Hydroxybutanoyl-[acyl-carrier-protein] hydro-lyase, EC 4.2.1.58
   (R)-3-Hydroxybutanoyl-[acyl-carrier protein] <=> H2O + But-2-enoyl-[acyl-carrier protein]  (cytosol)

36. Butyryl-[acyl-carrier protein]:malonyl-CoA, EC 1.3.1.9, 2.3.1.86
   NADH + H+ + But-2-enoyl-[acyl-carrier protein] => NAD + Butyryl-ACP  (cytosol)

37. 3oxoacyl-acp reductase (c18:0), EC 1.1.1.100
   NADPH + H+ + 3-Oxostearoyl-[acp] => NADP + 3-Hydroxystearoyl-[acp]  (cytosol)

38. 3hydroxyacyl-acp dehydratase (c18:0), EC 4.2.1.-
   H2O + (2E)-Octadecenoyl-[acp] => 3-Hydroxystearoyl-[acp]  (cytosol)

39. fatty-acyl-ACP hydrolase, EC 3.1.2.14
   H2O + Octadecanoyl-ACP => H+ + ocdca + ACP  (cytosol)